Purine nucleoside salvage in Guillardia theta CCMP2712

Class: Purine metabolism. Proteins placed by automatic annotation (unreviewed entries).

Other members. Genes: GUITHDRAFT_163087 (L1JBV9)
